Organism: Phaetusa simplex. Proteins placed by automatic annotation (unreviewed entries).

Sub-pathway: UDP-alpha-D-glucuronate from UDP-alpha-D-glucose
Step 1 of 1: UDP-glucose 6-dehydrogenase (EC 1.1.1.22). Genes: Ugdh (PHASIM_R09236, A0A7L4AZF3)
  UDP-alpha-D-glucose + 2 NAD(+) + H2O = UDP-alpha-D-glucuronate + 2 NADH + 3 H(+) [RHEA:23596]

Pathway: UDP-alpha-D-glucuronate biosynthesis (nucleotide-sugar biosynthesis) in Phaetusa simplex.
